# Inositol phosphate metabolism - Thermotoga petrophila RKU-10
KEGG pathway tnp00562
Organism: Thermotoga petrophila RKU-10 (Prokaryotes > Bacteria > Thermotogota > Thermotoga)
Projected from a reference pathway through KEGG orthologs, so not all of it need apply to this organism.
Class: Metabolism > Carbohydrate metabolism

## Reactions
* 1D-myo-Inositol 3-phosphate => myo-Inositol. 1D-myo-Inositol 3-phosphate + H2O <=> myo-Inositol + Orthophosphate (R01187, EC 3.1.3.25). Catalysed by myo-inositol-1(or 4)-monophosphatase: Tnap_1396.
* Inositol 1-phosphate => myo-Inositol. Inositol 1-phosphate + H2O <=> myo-Inositol + Orthophosphate (R01185, EC 3.1.3.25). Catalysed by myo-inositol-1(or 4)-monophosphatase: Tnap_1396.
* myo-Inositol <=> 2,4,6/3,5-Pentahydroxycyclohexanone. myo-Inositol + NAD+ <=> 2,4,6/3,5-Pentahydroxycyclohexanone + NADH + H+ (R01183, EC 1.1.1.18). Catalysed by myo-inositol 2-dehydrogenase / D-chiro-inositol 1-dehydrogenase: Tnap_0206.
* Glycerone phosphate => D-Glyceraldehyde 3-phosphate. D-Glyceraldehyde 3-phosphate <=> Glycerone phosphate (R01015, EC 5.3.1.1). Catalysed by triosephosphate isomerase (TIM): Tnap_0486.
* 2,4,6/3,5-Pentahydroxycyclohexanone => 3-Dehydro-scyllo-inosose. 2,4,6/3,5-Pentahydroxycyclohexanone + NAD+ <=> 3-Dehydro-scyllo-inosose + NADH + H+ (R11770, EC 1.1.1.-). Catalysed by scyllo-inosose 3-dehydrogenase: Tnap_0204.
* 3-Dehydro-scyllo-inosose => 5-Dehydro-L-gluconate. 3-Dehydro-scyllo-inosose + H2O <=> 5-Dehydro-L-gluconate (R11771, EC 3.7.1.-). Catalysed by 3-dehydro-scyllo-inosose hydrolase: Tnap_0205.
* 5-Dehydro-L-gluconate <=> D-Tagaturonate (R11772, EC 5.1.-.-). Catalysed by 5-keto-L-gluconate epimerase: Tnap_0208.
* 1D-myo-Inositol 3-phosphate => CDP-1L-myo-inositol. CTP + 1D-myo-Inositol 3-phosphate <=> Diphosphate + CDP-1L-myo-inositol (R09669, EC 2.7.7.74). Catalysed by 1L-myo-inositol 1-phosphate cytidylyltransferase: Tnap_1392.
* CDP-1L-myo-inositol + 1D-myo-Inositol 3-phosphate => Bis(1L-myo-inositol)-3,1'-phosphate 1-phosphate. CDP-1L-myo-inositol + 1D-myo-Inositol 3-phosphate <=> CMP + Bis(1L-myo-inositol)-3,1'-phosphate 1-phosphate (R09670, EC 2.7.8.34). Catalysed by CDP-L-myo-inositol myo-inositolphosphotransferase: Tnap_1393.
* myo-Inositol 4-phosphate => myo-Inositol. myo-Inositol 4-phosphate + H2O <=> myo-Inositol + Orthophosphate (R01186, EC 3.1.3.25). Catalysed by myo-inositol-1(or 4)-monophosphatase: Tnap_1396.
* D-Glucose 6-phosphate <=> 1D-myo-Inositol 3-phosphate (R07324, EC 5.5.1.4). Catalysed by myo-inositol-1-phosphate synthase: Tnap_1391.
* 1D-chiro-Inositol <=> 1-Keto-D-chiro-inositol. 1D-chiro-Inositol + NAD+ <=> 1-Keto-D-chiro-inositol + NADH + H+ (R09951, EC 1.1.1.369). Catalysed by myo-inositol 2-dehydrogenase / D-chiro-inositol 1-dehydrogenase: Tnap_0206.
